A KEGG organism pathway
Organism: Helicobacter bizzozeronii (Prokaryotes > Bacteria > Campylobacterota > Helicobacter)
The steps and any description are KEGG's general ones. This genome's genes are matched to them by orthology.

Reactions:
- 3-Hydroxyanthranilate => Cinnavalininate. 2 3-Hydroxyanthranilate + 4 Oxygen <=> Cinnavalininate + 2 Superoxide + 2 Hydrogen peroxide + 2 H+ (R02670, EC 1.11.1.6). Catalysed by catalase: HBZC1_12240.
- (Indol-3-yl)acetamide => Indole-3-acetate. (Indol-3-yl)acetamide + H2O <=> Indole-3-acetate + Ammonia (R03096, EC 3.5.1.4). Catalysed by amidase: HBZC1_15800.
- Acetoacetyl-CoA => Acetyl-CoA. 2 Acetyl-CoA <=> CoA + Acetoacetyl-CoA (R00238, EC 2.3.1.9). Catalysed by acetyl-CoA C-acetyltransferase: HBZC1_00380.

This pathway is Tryptophan metabolism - Helicobacter bizzozeronii.
KEGG pathway hbi00380
Class: Metabolism > Amino acid metabolism
